L-proline biosynthesis in Aeromonas dhakensis

Class: Amino-acid biosynthesis. Proteins placed by automatic annotation (unreviewed entries).

Sub-pathway: L-glutamate 5-semialdehyde from L-glutamate
Step 1 of 2: glutamate 5-kinase (EC 2.7.2.11). Genes: proB (HMPREF1171_00053, K1JPW4)
  L-glutamate + ATP = L-glutamyl 5-phosphate + ADP [RHEA:14877]
Step 2 of 2: glutamate-5-semialdehyde dehydrogenase (EC 1.2.1.41). Genes: proA (HMPREF1171_00054, K1JT31)
  L-glutamate 5-semialdehyde + phosphate + NADP(+) = L-glutamyl 5-phosphate + NADPH + H(+) [RHEA:19541]

Sub-pathway: L-proline from L-glutamate 5-semialdehyde
Step 1 of 1: pyrroline-5-carboxylate reductase (EC 1.5.1.2). Genes: proC (HMPREF1171_02858, K1K5X7)
  L-proline + NADP(+) = (S)-1-pyrroline-5-carboxylate + NADPH + 2 H(+) [RHEA:14109]
  L-proline + NAD(+) = (S)-1-pyrroline-5-carboxylate + NADH + 2 H(+) [RHEA:14105]
